Organism: Punica granatum
Source: MapMan bin assignment (PLAZA 5.0)

Genes assigned to this bin (2):
- PGR083G1666
- PGR102G2575

MapMan bin: Cytoskeleton organisation > microtubular network > microtubule dynamics > microtubule (MT) plus-end-tracking > MT plus-end-tracking protein (EB1)
Identifier: 20.1.5.1.1
Parent bin: Cytoskeleton organisation > microtubular network > microtubule dynamics > microtubule (MT) plus-end-tracking
